Protein homeostasis > autophagy > phagophore expansion > ATG8-binding cargo receptor activities > cargo receptor protein (NBR1)
Digitaria exilis, MapMan bin assignment (PLAZA 5.0)

Identifier: 19.3.3.1.2
Parent bin: Protein homeostasis > autophagy > phagophore expansion > ATG8-binding cargo receptor activities

Genes assigned to this bin (4):
- Dexi1A01G0019110
- Dexi1B01G0017740
- Dexi7A01G0009880
- Dexi7B01G0010750
